CTP biosynthesis via salvage pathway in Stachybotrys chartarum IBT 7711

Class: Pyrimidine metabolism. Proteins placed by automatic annotation (unreviewed entries).

Sub-pathway: CTP from cytidine
Step 1 of 3: uridine/cytidine kinase (EC 2.7.1.48). Genes: S7711_01913 (A0A084AMU0)
  uridine + ATP = UMP + ADP + H(+) [RHEA:16825]
  cytidine + ATP = CMP + ADP + H(+) [RHEA:24674]
